A KEGG organism pathway
Organism: Pseudomonas citronellolis (Prokaryotes > Bacteria > other Gammaproteobacteria > Pseudomonas)
The steps and any description are KEGG's general ones. This genome's genes are matched to them by orthology.

[Reaction sequence 1]
1. 5-Phospho-alpha-D-ribose 1-diphosphate <=> 1-(5-Phospho-D-ribosyl)-ATP. 1-(5-Phospho-D-ribosyl)-ATP + Diphosphate <=> ATP + 5-Phospho-alpha-D-ribose 1-diphosphate (R01071, EC 2.4.2.17). Catalysed by ATP phosphoribosyltransferase: hisG (PcP3B5_11800); ATP phosphoribosyltransferase regulatory subunit: hisZ (PcP3B5_56960).
2. 1-(5-Phospho-D-ribosyl)-ATP => Phosphoribosyl-AMP. 1-(5-Phospho-D-ribosyl)-ATP + H2O <=> Phosphoribosyl-AMP + Diphosphate (R04035, EC 3.6.1.31). Catalysed by phosphoribosyl-ATP pyrophosphohydrolase: hisE (PcP3B5_05750).
3. Phosphoribosyl-AMP => 5-(5-Phospho-D-ribosylaminoformimino)-1-(5-phosphoribosyl)-imidazole-4-carboxamide. Phosphoribosyl-AMP + H2O <=> 5-(5-Phospho-D-ribosylaminoformimino)-1-(5-phosphoribosyl)-imidazole-4-carboxamide (R04037, EC 3.5.4.19). Catalysed by phosphoribosyl-AMP cyclohydrolase: PcP3B5_05760.
4. 5-(5-Phospho-D-ribosylaminoformimino)-1-(5-phosphoribosyl)-imidazole-4-carboxamide <=> N-(5'-Phospho-D-1'-ribulosylformimino)-5-amino-1-(5''-phospho-D-ribosyl)-4-imidazolecarboxamide (R04640, EC 5.3.1.16). Catalysed by phosphoribosylformimino-5-aminoimidazole carboxamide ribotide isomerase: hisA (PcP3B5_58850).
5. N-(5'-Phospho-D-1'-ribulosylformimino)-5-amino-1-(5''-phospho-D-ribosyl)-4-imidazolecarboxamide => D-erythro-1-(Imidazol-4-yl)glycerol 3-phosphate. N-(5'-Phospho-D-1'-ribulosylformimino)-5-amino-1-(5''-phospho-D-ribosyl)-4-imidazolecarboxamide + L-Glutamine <=> D-erythro-1-(Imidazol-4-yl)glycerol 3-phosphate + 1-(5'-Phosphoribosyl)-5-amino-4-imidazolecarboxamide + L-Glutamate (R04558, EC 4.3.2.10). Catalysed by imidazole glycerol-phosphate synthase subunit HisF: hisF (PcP3B5_58840); imidazole glycerol-phosphate synthase subunit HisH: hisH1 (PcP3B5_58870).
6. D-erythro-1-(Imidazol-4-yl)glycerol 3-phosphate => 3-(Imidazol-4-yl)-2-oxopropyl phosphate. D-erythro-1-(Imidazol-4-yl)glycerol 3-phosphate <=> 3-(Imidazol-4-yl)-2-oxopropyl phosphate + H2O (R03457, EC 4.2.1.19). Catalysed by imidazoleglycerol-phosphate dehydratase: hisB (PcP3B5_58880).
7. 3-(Imidazol-4-yl)-2-oxopropyl phosphate <=> L-Histidinol phosphate. L-Histidinol phosphate + 2-Oxoglutarate <=> 3-(Imidazol-4-yl)-2-oxopropyl phosphate + L-Glutamate (R03243, EC 2.6.1.9). Catalysed by histidinol-phosphate aminotransferase: hisC (PcP3B5_11820), hisC2 (PcP3B5_16830).
8. L-Histidinol phosphate => L-Histidinol. L-Histidinol phosphate + H2O <=> L-Histidinol + Orthophosphate (R03013, EC 3.1.3.15). Catalysed by histidinol-phosphatase: serB_1 (PcP3B5_23180), serB_4 (PcP3B5_59400).
9. L-Histidinol => L-Histidinal. L-Histidinol + NAD+ <=> L-Histidinal + NADH + H+ (R03012, EC 1.1.1.23). Catalysed by histidinol dehydrogenase: hisD (PcP3B5_11810).
10. L-Histidinal => L-Histidine. L-Histidinal + H2O + NAD+ <=> L-Histidine + NADH + H+ (R01163, EC 1.1.1.23). Catalysed by histidinol dehydrogenase: hisD.

[Reaction sequence 2]
1. L-Histidine => Urocanate. L-Histidine <=> Urocanate + Ammonia (R01168, EC 4.3.1.3). Catalysed by histidine ammonia-lyase: hutH_1 (PcP3B5_12610), hutH_2 (PcP3B5_58420), hutH_3 (PcP3B5_58480).
2. Urocanate => 4-Imidazolone-5-propanoate. 4-Imidazolone-5-propanoate <=> Urocanate + H2O (R02914, EC 4.2.1.49). Catalysed by urocanate hydratase: hutU (PcP3B5_58470).
3. 4-Imidazolone-5-propanoate => N-Formimino-L-glutamate. 4-Imidazolone-5-propanoate + H2O <=> N-Formimino-L-glutamate (R02288, EC 3.5.2.7). Catalysed by imidazolonepropionase: hutI (PcP3B5_58410).
4. N-Formimino-L-glutamate => N-Formyl-L-glutamate. N-Formimino-L-glutamate + H2O <=> N-Formyl-L-glutamate + Ammonia (R02286, EC 3.5.3.13). Catalysed by formimidoylglutamate deiminase: PcP3B5_58510.
5. N-Formyl-L-glutamate => L-Glutamate. N-Formyl-L-glutamate + H2O <=> Formate + L-Glutamate (R00525, EC 3.5.1.68). Catalysed by N-formylglutamate deformylase: PcP3B5_58400.

[Further reactions]
- L-Glutamate + L-Cysteine => gamma-L-Glutamyl-L-cysteine. ATP + L-Glutamate + L-Cysteine <=> ADP + Orthophosphate + gamma-L-Glutamyl-L-cysteine (R00894, EC 6.3.2.2). Catalysed by glutamate---cysteine ligase: gshA (PcP3B5_02870).
- Imidazole-4-acetaldehyde => Imidazole-4-acetate. Imidazole-4-acetaldehyde + NAD+ + H2O <=> Imidazole-4-acetate + NADH + H+ (R04065, EC 1.2.1.3). Catalysed by aldehyde dehydrogenase (NAD+): yfmT_2 (PcP3B5_56470).
- N-Methylhistamine => Methylimidazole acetaldehyde. N-Methylhistamine + H2O + Oxygen <=> Methylimidazole acetaldehyde + Ammonia + Hydrogen peroxide (R04674, EC 1.4.3.4). Catalysed by monoamine oxidase: pao (PcP3B5_05610).

The pathway described above: Histidine metabolism - Pseudomonas citronellolis
KEGG pathway pcq00340
Class: Metabolism > Amino acid metabolism

[Modules complete in this genome]
- Histidine biosynthesis, PRPP => histidine (M00026)
- Histidine degradation, histidine => N-formiminoglutamate => glutamate (M00045)
